One subsystem of AGORA2 Comamonas terrigena FDAARGOS 394 pRIID 98, a genome-scale metabolic model of Comamonas terrigena FDAARGOS 394 pRIID 98, version 2.01: 27 reactions and 17 genes.

1. Cobinamide adenyltransferase, EC 2.5.1.17
   ATP + Cobinamide + proton ⇌ Adenosyl cobinamide + triphosphate(5-)  (cytosol)
   Genes: CRM82_RS17810

2. Adenosyl cobinamide kinase, EC 2.7.1.156
   Adenosyl cobinamide + ATP → Adenosyl cobinamide phosphate + ADP + proton  (cytosol)
   Genes: CRM82_RS17835

3. Adenosyl cobinamide phosphate guanyltransferase, EC 2.7.1.156
   Adenosyl cobinamide phosphate + GTP + proton → Adenosine-GDP-cobinamide + Diphosphate  (cytosol)
   Genes: CRM82_RS17835

4. Adenosylcobalamin 5-phosphate synthase, EC 3.1.3.73
   Adenosine-GDP-cobinamide + N1-(alpha-D-ribosyl)-5,6-dimethylbenzimidazole → Adenosylcobalamin + GMP + proton  (cytosol)
   Genes: CRM82_RS05975

5. Adenosyl cobinamide kinase (GTP), EC 2.7.1.156
   Adenosyl cobinamide + GTP → Adenosyl cobinamide phosphate + GDP + proton  (cytosol)
   Genes: CRM82_RS17835

6. precorrin-2 C20-methyltransferase, EC 2.1.1.130
   S-Adenosyl-L-methionine + cobalt-precorrin 2 → S-Adenosyl-L-homocysteine + cobalt-precorrin 3 + proton  (cytosol)
   Genes: CRM82_RS13710

7. S adenosyl L methionine precorrin 1 C methyltransferase
   S-Adenosyl-L-methionine + Precorrin 1 ⇌ S-Adenosyl-L-homocysteine + dihydrosirohydrochlorin  (cytosol)
   Genes: CRM82_RS18525 or CRM82_RS13370

8. S adenosyl L methionine uroporphyrinogen III C methyltransferase
   S-Adenosyl-L-methionine + Uroporphyrinogen III ⇌ S-Adenosyl-L-homocysteine + proton + Precorrin 1  (cytosol)
   Genes: CRM82_RS13370 or CRM82_RS18525

9. precorrin-2 C20-methyltransferase, EC 2.1.1.130
   S-Adenosyl-L-methionine + dihydrosirohydrochlorin → S-Adenosyl-L-homocysteine + proton + Precorrin 3 A  (cytosol)
   Genes: CRM82_RS13710

10. Cobalamin biosynthesis protein CobG, EC 1.14.13.83
   proton + 0.5 O2 + Precorrin 3 A → Precorrin 3B  (cytosol)
   Genes: CRM82_RS13720

11. precorrin-3B C17-methyltransferase, EC 2.1.1.131
   S-Adenosyl-L-methionine + Precorrin 3B → S-Adenosyl-L-homocysteine + 3 proton + Precorrin 4  (cytosol)
   Genes: CRM82_RS13705

12. precorrin-4 C11-methyltransferase, EC 2.1.1.133
   S-Adenosyl-L-methionine + Precorrin 4 → S-Adenosyl-L-homocysteine + proton + Precorrin 5  (cytosol)
   Genes: CRM82_RS13685

13. Precorrin 5 <=> Precorrin 6X, EC 2.1.1.152
   S-Adenosyl-L-methionine + Water + Precorrin 5 → Acetate + S-Adenosyl-L-homocysteine + proton + Precorrin 6A  (cytosol)
   Genes: CRM82_RS13680

14. sirohydrochlorin dehydrogenase (NAD), EC 1.3.1.76, 2.1.1.107
   dihydrosirohydrochlorin + Nicotinamide adenine dinucleotide → proton + Nicotinamide adenine dinucleotide - reduced + sirohydrochlorin  (cytosol)

15. sirohydrochlorin ferrochelatase, EC 2.1.1.107, 1.3.1.76, 4.99.1.4
   Fe2+ + sirohydrochlorin → 3 proton + Siroheme  (cytosol)

16. precorrin-3B C17-methyltransferase, EC 2.1.1.131
   S-Adenosyl-L-methionine + cobalt-precorrin 3 → S-Adenosyl-L-homocysteine + cobalt-precorrin 4  (cytosol)
   Genes: CRM82_RS13705

17. precorrin-4 C11-methyltransferase, EC 2.1.1.133
   S-Adenosyl-L-methionine + cobalt-precorrin 4 → S-Adenosyl-L-homocysteine + cobalt-precorrin 5 + proton  (cytosol)
   Genes: CRM82_RS13685

18. precorrin-8X methylmutase, EC 5.4.1.2
   cobalt-precorrin 8 ⇌ Cobyrinate  (cytosol)
   Genes: CRM82_RS13715

19. Oxygen Independent coproporphyrinogen-III oxidase, EC 1.3.99.22
   2 S-Adenosyl-L-methionine + Coproporphyrinogen III → 2 Carbon dioxide + 2 5-Deoxyadenosine + 2 L-methionine + Protoporphyrinogen IX  (cytosol)
   Genes: CRM82_RS17875

20. cob(II)yrinic acid a,c-diamide reductase, EC 1.16.8.1
   2 Cob(II)yrinate a,c diamide + Nicotinamide adenine dinucleotide - reduced → 2 Cob(I)yrinate a,c diamide + proton + Nicotinamide adenine dinucleotide  (cytosol)
   Genes: CRM82_RS17805

21. cob(I)yrinic acid a,c-diamide adenosyltransferase, EC 2.5.1.17
   ATP + Cob(I)yrinate a,c diamide + proton → Adenosyl cobyrinate diamide + triphosphate(5-)  (cytosol)
   Genes: CRM82_RS17810

22. adenosylcobyric acid synthase (glutamine-hydrolysing), EC 6.3.5.10
   Adenosyl cobyrinate diamide + 4 ATP + 4 L-glutamine + 4 Water → adenosyl-cobyric acid + 4 ADP + 4 L-glutamate + 4 proton + 4 hydrogenphosphate  (cytosol)
   Genes: CRM82_RS17790

23. adenosylcobinamide-phosphate synthase, EC 6.3.1.10
   adenosyl-cobyric acid + 1-Aminopropan-2-ol + ATP → Adenosyl cobinamide + ADP + proton + hydrogenphosphate  (cytosol)
   Genes: CRM82_RS17800

24. adenosylcobinamide-phosphate synthase, EC 6.3.1.10
   adenosyl-cobyric acid + D-1-Aminopropan-2-ol O-phosphate + ATP → Adenosyl cobinamide phosphate + ADP + proton + hydrogenphosphate  (cytosol)
   Genes: CRM82_RS17800

25. precorrin-8X methylmutase, EC 5.4.1.2
   proton + Precorrin 8 → Hydrogenobyrinate  (cytosol)
   Genes: CRM82_RS13715

26. alpha-ribazole 5-phosphate phosphatase, EC 3.1.3.-
   N1-(5-Phospho-alpha-D-ribosyl)-5,6-dimethylbenzimidazole + Water → hydrogenphosphate + N1-(alpha-D-ribosyl)-5,6-dimethylbenzimidazole  (cytosol)
   Genes: CRM82_RS05970

27. threonine-phosphate decarboxylase, EC 4.1.1.81
   proton + L-Threonine O-3-phosphate → D-1-Aminopropan-2-ol O-phosphate + Carbon dioxide  (cytosol)
   Genes: CRM82_RS17795

Genes: CRM82_RS17835, CRM82_RS17800, CRM82_RS17790, CRM82_RS05975, CRM82_RS17810, CRM82_RS13710, CRM82_RS13705, CRM82_RS13685, CRM82_RS13715, CRM82_RS17875, CRM82_RS17805, CRM82_RS18525, CRM82_RS13370, CRM82_RS13720, CRM82_RS13680, CRM82_RS05970, CRM82_RS17795

Subsystem: Vitamin B12 metabolism